Isopentenyl diphosphate biosynthesis via DXP pathway in Parvularcula mediterranea

Class: Isoprenoid biosynthesis. Proteins placed by automatic annotation (unreviewed entries).

Sub-pathway: isopentenyl diphosphate from 1-deoxy-D-xylulose 5-phosphate
Step 1 of 6: 1-deoxy-D-xylulose-5-phosphate reductoisomerase (EC 1.1.1.267). Genes: dxr (HK107_10220, A0A7Y3RM89)
  2-C-methyl-D-erythritol 4-phosphate + NADP(+) = 1-deoxy-D-xylulose 5-phosphate + NADPH + H(+) [RHEA:13717]
Step 3 of 6: 4-(cytidine 5'-diphospho)-2-C-methyl-D-erythritol kinase (EC 2.7.1.148). Genes: ispE (HK107_01650, A0A7Y3RJ43)
  4-CDP-2-C-methyl-D-erythritol + ATP = 4-CDP-2-C-methyl-D-erythritol 2-phosphate + ADP + H(+) [RHEA:18437]
Step 4 of 6: 2-C-methyl-D-erythritol 2,4-cyclodiphosphate synthase (EC 4.6.1.12); 2-C-methyl-D-erythritol 4-phosphate cytidylyltransferase (EC 2.7.7.60). Genes: ispDF (HK107_00580, A0A7Y3RIP3)
  4-CDP-2-C-methyl-D-erythritol 2-phosphate = 2-C-methyl-D-erythritol 2,4-cyclic diphosphate + CMP [RHEA:23864]
  2-C-methyl-D-erythritol 4-phosphate + CTP + H(+) = 4-CDP-2-C-methyl-D-erythritol + diphosphate [RHEA:13429]
Step 5 of 6: (E)-4-hydroxy-3-methylbut-2-enyl-diphosphate synthase (flavodoxin) (EC 1.17.7.3). Genes: ispG (HK107_01530, A0A7Y3RJ31)
  (2E)-4-hydroxy-3-methylbut-2-enyl diphosphate + oxidized [flavodoxin] + H2O + 2 H(+) = 2-C-methyl-D-erythritol 2,4-cyclic diphosphate + reduced [flavodoxin] [RHEA:43604]
Step 6 of 6: 4-hydroxy-3-methylbut-2-enyl diphosphate reductase (EC 1.17.7.4). Genes: ispH (HK107_05080, A0A7Y3RLA4), ispH (HK107_03685, A0A7Y3W4M9)
  dimethylallyl diphosphate + 2 oxidized [2Fe-2S]-[ferredoxin] + H2O = (2E)-4-hydroxy-3-methylbut-2-enyl diphosphate + 2 reduced [2Fe-2S]-[ferredoxin] + 2 H(+) [RHEA:24825]
  isopentenyl diphosphate + 2 oxidized [2Fe-2S]-[ferredoxin] + H2O = (2E)-4-hydroxy-3-methylbut-2-enyl diphosphate + 2 reduced [2Fe-2S]-[ferredoxin] + 2 H(+) [RHEA:24488]
